RNA polymerase - Gordonia rubripertincta
KEGG pathway gru03020
Organism: Gordonia rubripertincta (Prokaryotes > Bacteria > Actinomycetota > Gordonia)
Projected from a reference pathway through KEGG orthologs, so not all of it need apply to this organism.
Class: Genetic Information Processing > Transcription

Genes:
  rpoB (GCWB2_05430): DNA-directed RNA polymerase subunit beta [K03043; EC 2.7.7.6]
  rpoC (GCWB2_05435): DNA-directed RNA polymerase subunit beta' [K03046; EC 2.7.7.6]
  rpoA (GCWB2_18655): DNA-directed RNA polymerase subunit alpha [K03040; EC 2.7.7.6]
  rpoZ (GCWB2_13610): DNA-directed RNA polymerase subunit omega [K03060; EC 2.7.7.6]
